Organism: Cylindrospermopsis raciborskii N8, genome GCF_018139025.1 (Cyanobacteriota); 11 of 15 orthologous groups of one pathway present.

- AccA, Acetyl-CoA carboxylase alpha subunit (COG0825; EC 6.4.1.2): J9B92_RS03650 (WP_057179082.1, 326 aa)
  hydrogencarbonate + acetyl-CoA + ATP = malonyl-CoA + ADP + phosphate + H(+)
- AccB, Biotin carboxyl carrier protein (COG0511): J9B92_RS16595 (WP_006276250.1, 160 aa)
- AccC, Biotin carboxylase (COG0439; EC 6.3.4.14): J9B92_RS10820 (WP_057177380.1, 323 aa), J9B92_RS10950 (WP_115538378.1, 532 aa)
  N(6)-biotinyl-L-lysyl-[protein] + hydrogencarbonate + ATP = N(6)-carboxybiotinyl-L-lysyl-[protein] + ADP + phosphate + H(+)
- AccD, Acetyl-CoA carboxylase beta subunit (COG0777; EC 6.4.1.2): J9B92_RS05215 (WP_006276581.1, 308 aa)
  hydrogencarbonate + acetyl-CoA + ATP = malonyl-CoA + ADP + phosphate + H(+)
- FabD, Malonyl CoA-acyl carrier protein transacylase (COG0331; EC 2.3.1.39): J9B92_RS00155 (WP_115539431.1, 307 aa)
  holo-[ACP] + malonyl-CoA = malonyl-[ACP] + CoA
- FabH, 3-oxoacyl-[acyl-carrier-protein] synthase III (COG0332; EC 2.3.1.41;EC 2.3.1.180): J9B92_RS00150 (WP_057176984.1, 333 aa)
  a fatty acyl-[ACP] + malonyl-[ACP] + H(+) = a 3-oxoacyl-[ACP] + holo-[ACP] + CO2; malonyl-[ACP] + acetyl-CoA + H(+) = 3-oxobutanoyl-[ACP] + CO2 + CoA
- FabG, 3-oxoacyl-[acyl-carrier-protein] reductase (COG1028; EC 1.1.1.100): J9B92_RS02630 (WP_057178739.1, 231 aa), J9B92_RS07780 (WP_211942349.1, 239 aa), J9B92_RS10090 (WP_211941685.1, 254 aa), J9B92_RS11710 (WP_006278496.1, 246 aa), J9B92_RS11910 (WP_057176909.1, 409 aa)
  a (3R)-hydroxyacyl-[ACP] + NADP(+) = a 3-oxoacyl-[ACP] + NADPH + H(+)
- FabA, 3-hydroxymyristoyl/3-hydroxydecanoyl-[acyl carrier protein] dehydratase (COG0764; EC 4.2.1.59): J9B92_RS04820 (WP_006276944.1, 171 aa)
  a (3R)-hydroxyacyl-[ACP] = a (2E)-enoyl-[ACP] + H2O
- FabI, Enoyl-[acyl-carrier-protein] reductase (COG0623; EC 1.3.1.9): J9B92_RS11215 (WP_057178853.1, 258 aa)
  a 2,3-saturated acyl-[ACP] + NAD(+) = a (2E)-enoyl-[ACP] + NADH + H(+)
- FabB, 3-oxoacyl-[acyl-carrier-protein] synthase (COG0304; EC 2.3.1.41): J9B92_RS12015 (WP_006278282.1, 415 aa), J9B92_RS16365 (WP_211941976.1, 383 aa)
  a fatty acyl-[ACP] + malonyl-[ACP] + H(+) = a 3-oxoacyl-[ACP] + holo-[ACP] + CO2
- AcpP, Acyl carrier protein (COG0236): J9B92_RS04065 (WP_057177846.1, 507 aa), J9B92_RS04090 (WP_141303383.1, 1770 aa), J9B92_RS10105 (WP_211941687.1, 2864 aa), J9B92_RS12010 (WP_057179015.1, 88 aa), J9B92_RS12060 (WP_211941761.1, 2280 aa), J9B92_RS13810 (WP_211941862.1, 2112 aa)
Not found in this genome: PaaJ (COG0183), FadB (COG1250), CaiD (COG1024), CaiA (COG1960)

Pathway or system: Fatty acids biosynthesis.
